Protein biosynthesis > ribosome biogenesis > large ribosomal subunit (LSU) > LSU proteome > component eL30
Marchantia polymorpha, MapMan bin assignment (MapMan store resource 538)

Identifier: 17.1.2.1.33
Parent bin: Protein biosynthesis > ribosome biogenesis > large ribosomal subunit (LSU) > LSU proteome

Genes assigned to this bin (2):
- mapoly0099s0042
- mapoly0111s0033
